# Benzoate degradation - Caldithrix abyssi
KEGG pathway caby00362
Organism: Caldithrix abyssi (Prokaryotes > Bacteria > Calditrichota > Caldithrix)
Projected from a reference pathway through KEGG orthologs, so not all of it need apply to this organism.
Class: Metabolism > Xenobiotics biodegradation and metabolism

Reactions:
  3-Oxoadipyl-CoA => Succinyl-CoA + Acetyl-CoA. Succinyl-CoA + Acetyl-CoA <=> CoA + 3-Oxoadipyl-CoA (R00829, EC 2.3.1.16). Catalysed by acetyl-CoA acyltransferase: Cabys_291.
  3-Hydroxypimeloyl-CoA => 3-Oxopimeloyl-CoA. 3-Hydroxypimeloyl-CoA + NAD+ <=> 3-Oxopimeloyl-CoA + NADH + H+ (R05305, EC 1.1.1.35). Catalysed by 3-hydroxyacyl-CoA dehydrogenase / enoyl-CoA hydratase / 3-hydroxybutyryl-CoA epimerase: Cabys_292.
  3-Oxopimeloyl-CoA => Glutaryl-CoA. 3-Oxopimeloyl-CoA + CoA <=> Glutaryl-CoA + Acetyl-CoA (R05586, EC 2.3.1.16). Catalysed by acetyl-CoA acyltransferase: Cabys_291.
  Glutaryl-CoA => Crotonoyl-CoA. Glutaryl-CoA + Electron-transferring flavoprotein <=> Crotonoyl-CoA + Reduced electron-transferring flavoprotein + CO2 (R02488, EC 1.3.8.6). Catalysed by glutaryl-CoA dehydrogenase: Cabys_483.
  Crotonoyl-CoA => (S)-3-Hydroxybutanoyl-CoA. (S)-3-Hydroxybutanoyl-CoA <=> Crotonoyl-CoA + H2O (R03026, EC 4.2.1.17). Catalysed by 3-hydroxyacyl-CoA dehydrogenase / enoyl-CoA hydratase / 3-hydroxybutyryl-CoA epimerase: Cabys_292.
  (S)-3-Hydroxybutanoyl-CoA => Acetoacetyl-CoA. (S)-3-Hydroxybutanoyl-CoA + NADP+ <=> Acetoacetyl-CoA + NADPH + H+ (R01976, EC 1.1.1.157). Catalysed by 3-hydroxybutyryl-CoA dehydrogenase: Cabys_3013, Cabys_3464.
  Acetoacetyl-CoA => Acetyl-CoA. 2 Acetyl-CoA <=> CoA + Acetoacetyl-CoA (R00238, EC 2.3.1.16, 2.3.1.9). Catalysed by acetyl-CoA C-acetyltransferase: Cabys_2387, Cabys_3014; acetyl-CoA acyltransferase: Cabys_291.
  Glutaconyl-1-CoA => Crotonoyl-CoA. Glutaconyl-1-CoA <=> Crotonoyl-CoA + CO2 (R03028, EC 1.3.8.6, 7.2.4.5). Catalysed by carboxybiotin decarboxylase: Cabys_114; glutaconyl-CoA/methylmalonyl-CoA decarboxylase subunit gamma: Cabys_113.
